A KEGG organism pathway
Organism: Grus americana (Whooping crane) (Eukaryotes > Animals > Birds > other Neoaves)
Projected from a reference pathway through KEGG orthologs, so not all of it need apply to this organism.
Only part of this genome's gene assignments is listed here.

[Interactions and regulation (reference wiring, genes placed by orthology)]
NECTIN1/NECTIN3/NECTIN4 binds NECTIN1/NECTIN3/NECTIN4.
NECTIN1/NECTIN3/NECTIN4 activates PARD3.
NECTIN1/NECTIN3/NECTIN4 acts indirectly on SRC.
SRC activates FARP2 by phosphorylation.
SRC acts indirectly on RAC1/RAC2/RAC3.
FARP2 activates CDC42.
CDC42 activates WASL and IQGAP1.
CDC42 acts indirectly on RAC1/RAC2/RAC3.
WASL activates ACTB/ACTG1/129210631 [ACTB_G1].
ACTB/ACTG1/129210631 [ACTB_G1] binds ACTN4/ACTN1, VCL and CTNNA3/CTNNA1.
ACTN4/ACTN1 binds SSX2IP.
SSX2IP binds AFDN.
AFDN binds NECTIN1/NECTIN3/NECTIN4.
AFDN activates ACTB/ACTG1/129210631 [ACTB_G1].
CTNNA3/CTNNA1 binds ACTN4/ACTN1, VCL and CTNNB1.
VCL binds SORBS1.
SORBS1 binds AFDN.
IQGAP1 activates ACTB/ACTG1/129210631 [ACTB_G1].
RAC1/RAC2/RAC3 activates IQGAP1 and the complex of WASF2 group (WASF2, WASF1, WASF3, 129211982 [WASF3]) + BAIAP2.
The complex of WASF2 group + BAIAP2 activates ACTB/ACTG1/129210631 [ACTB_G1].
CTNND1 activates RAC1 group (RAC1, CDC42, RAC2, RAC3).
RAC1 group inhibits IQGAP1.
PTPRM activates CTNNB1 and CTNND1 by dephosphorylation.
CDH1 binds CDH1 and CTNNB1.
RHOA activates ACTB/ACTG1/129210631 [ACTB_G1].
PTPRB activates CTNNB1 by dephosphorylation.
PTPRF activates CTNNB1 by dephosphorylation.
PTPN1 activates CTNNB1 by dephosphorylation.
CTNND1 inhibits RHOA.
TCF7/TCF7L2/LEF1 binds CTNNB1.
IGF1R inhibits CTNNB1 by phosphorylation.
CTNNB1 activates CTNNB1.
CDH1 dissociates from CDH1 and CTNNB1.
IQGAP1 inhibits CTNNB1.
SRC inhibits CTNNB1 by phosphorylation.
YES1 inhibits CTNND1 by phosphorylation.
YES1 activates FYN and FER by phosphorylation.
FER inhibits CTNNB1 and CTNND1 by phosphorylation.
FYN inhibits CTNNB1 and CTNND1 by phosphorylation.
CTNNA3/CTNNA1 dissociates from CTNNB1 and ACTB/ACTG1/129210631 [ACTB_G1].
CTNNA3/CTNNA1 binds AFDN.
ACTB/ACTG1/129210631 [ACTB_G1] binds AFDN.
CDH5 binds CDH5.
CDH5 binds CTNNB1.
CTNNB1 binds CCM2.
CCM2 binds PDCD10 and SMURF1/SMURF2.
SMURF1/SMURF2 inhibits RHOA by ubiquitination.
RHOA activates ROCK1/ROCK2.
ROCK1/ROCK2 activates MYL2 group (MYL2, MYL9, MYL10, MYL12B, 129202924 [MYL12]) by phosphorylation.
MET inhibits CTNND1 and CTNNB1 by phosphorylation.
EGFR/ERBB2 inhibits CTNND1 and CTNNB1 by phosphorylation.
EGFR/ERBB2 acts indirectly on MAPK1.
MAPK1 acts indirectly on SNAI2.
FGFR1 acts indirectly on SNAI1.
TGFBR2/TGFBR1/129207801 [TGFBR2] acts indirectly on SNAI1 and the complex of SMAD4/129197683 [SMAD4] + SMAD3.
KRIT1 binds CCM2 and RAP1B.
RAP1B binds RADIL.
ARHGAP29 inhibits RHOA.
MAP3K7 activates NLK by phosphorylation.

[Genes]
CTNNB1 (129202054): catenin beta 1 [K02105]
TCF7 (129212594): transcription factor 7 [K02620]
PARD3 (129202920): partitioning defective protein 3 [K04237]
EGFR (129202464): epidermal growth factor receptor [K04361; EC 2.7.10.1]
FGFR1 (129196709): fibroblast growth factor receptor 1 [K04362; EC 2.7.10.1]
MAPK1 (129214000): mitogen-activated protein kinase 1/3 [K04371; EC 2.7.11.24]
TGFBR2 (129202435): TGF-beta receptor type-2 [K04388; EC 2.7.11.30]
129207801: TGF-beta receptor type-2 [K04388; EC 2.7.11.30]
RAC1 (129213069): Ras-related C3 botulinum toxin substrate 1 [K04392]
CDC42 (129215749): cell division control protein 42 [K04393]
MAP3K7 (129204368): mitogen-activated protein kinase kinase kinase 7 [K04427; EC 2.7.11.25]
NLK (129214983): nemo like kinase [K04468; EC 2.7.11.24]
TCF7L2 (129208724): transcription factor 7-like 2 [K04491]
LEF1 (129206036): lymphoid enhancer-binding factor 1 [K04492]
EP300 (129205290): E1A/CREB-binding protein [K04498; EC 2.3.1.48]
CREBBP (129213094): E1A/CREB-binding protein [K04498; EC 2.3.1.48]
129197683: mothers against decapentaplegic homolog 4 [K04501]
SMAD4 (129199123): mothers against decapentaplegic homolog 4 [K04501]
RHOA (129211208): Ras homolog gene family, member A [K04513]
ROCK1 (129202634): Rho-associated protein kinase 1 [K04514; EC 2.7.11.39]
INSR (129197291): insulin receptor [K04527; EC 2.7.10.1]
TGFBR1 (129202176): TGF-beta receptor type-1 [K04674; EC 2.7.11.30]
SMURF1 (129213126): E3 ubiquitin ligase SMURF1/2 [K04678; EC 2.3.2.26]
SMURF2 (129214497): E3 ubiquitin ligase SMURF1/2 [K04678; EC 2.3.2.26]
ERBB2 (129195558): receptor tyrosine-protein kinase erbB-2 [K05083; EC 2.7.10.1]
IGF1R (129210823): insulin-like growth factor 1 receptor [K05087; EC 2.7.10.1]
MET (129203945): proto-oncogene tyrosine-protein kinase Met [K05099; EC 2.7.10.1]
BAIAP2 (129214794): BAI1-associated protein 2 [K05627]
CDH1 (129212389): cadherin 1, type 1, E-cadherin [K05689]
CTNND1 (129207688): catenin (cadherin-associated protein), delta 1 [K05690]
CTNNA3 (129208775): catenin alpha [K05691]
CTNNA1 (129212602): catenin alpha [K05691]
129210631: actin beta/gamma 1 [K05692]
ACTB (129213253): actin beta/gamma 1 [K05692]
ACTG1 (129214840): actin beta/gamma 1 [K05692]
PTPRM (129202183): receptor-type tyrosine-protein phosphatase mu [K05693; EC 3.1.3.48]
PTPRB (129209017): receptor-type tyrosine-protein phosphatase beta [K05694; EC 3.1.3.48]
PTPRF (129209199): receptor-type tyrosine-protein phosphatase F [K05695; EC 3.1.3.48]
PTPN1 (129214079): tyrosine-protein phosphatase non-receptor type 1 [K05696; EC 3.1.3.48]
ACTN4 (129198690): actinin alpha 1/4 [K05699]
ACTN1 (129207320): actinin alpha 1/4 [K05699]
VCL (129208647): vinculin [K05700]
AFDN (129204324): afadin [K05702]
FYN (129204422): tyrosine-protein kinase Fyn [K05703; EC 2.7.10.2]
SRC (129214249): tyrosine-protein kinase Src [K05704; EC 2.7.10.2]
YES1 (129203034): tyrosine-protein kinase Yes [K05705; EC 2.7.10.2]
SNAI2 (129203377): snail 2 [K05706]
SNAI1 (129214158): snail 1 [K05707]
WASF2 (129195737): WAS protein family, member 2 [K05748]
WASF1 (129204470): WAS protein family, member 1 [K05753]
NECTIN1 (129196168): poliovirus receptor-related protein 1 [K06081]
FARP2 (129209913): FERM, RhoGEF and pleckstrin domain protein 2 [K06082]
129211982: WAS protein family, member 3 [K06083]
WASF3 (129215075): WAS protein family, member 3 [K06083]
SSX2IP (129209651): synovial sarcoma, X breakpoint 2 interacting protein [K06085]
SORBS1 (129208517): sorbin and SH3 domain containing protein 1 [K06086]
CDH5 (129212253): cadherin 5, type 2, VE-cadherin [K06533]
NECTIN3 (129210724): poliovirus receptor-related protein 3 [K06592]
NECTIN4 (129197848): poliovirus receptor-related 4 [K06593]
RAP1B (129202931): Ras-related protein Rap-1B [K07836]
RAC2 (129201576): Ras-related C3 botulinum toxin substrate 2 [K07860]
RAC3 (129214479): Ras-related C3 botulinum toxin substrate 3 [K07861]
FER (129199265): tyrosine-protein kinase Fer [K08889; EC 2.7.10.2]
MYL2 (129213785): myosin regulatory light chain 2 [K10351]
MYL9 (129214365): myosin regulatory light chain 9 [K12755]
MYL10 (129215193): myosin regulatory light chain 10 [K12756]
129202924: myosin regulatory light chain 12 [K12757]
MYL12B (129203236): myosin regulatory light chain 12 [K12757]
IQGAP1 (129211020): Ras GTPase-activating-like protein IQGAP1 [K16848]
ROCK2 (129204879): Rho-associated protein kinase 2 [K17388; EC 2.7.11.39]
KRIT1 (129202052): Krev interaction trapped protein 1 [K17705]
PDCD10 (129209997): programmed cell death protein 10 [K18269]
ARHGAP29 (129209128): Rho GTPase-activating protein 29 [K20644]
SMAD3 (129210914): mothers against decapentaplegic homolog 3 [K23605]
WASL (129215206): neural Wiskott-Aldrich syndrome protein [K23612]
CCM2 (129202371): cerebral cavernous malformations 2 [K26416]
RADIL (129213287): Ras-associating and dilute domain-containing protein [K26418]

The pathway described above: Adherens junction - Grus americana (Whooping crane)
KEGG pathway game04520
Class: Cellular Processes > Cellular community - eukaryotes
